Pathway: One carbon pool by folate - Candidatus Nitrosacidococcus tergens
KEGG pathway ntg00670
Organism: Candidatus Nitrosacidococcus tergens (Prokaryotes > Bacteria > other Gammaproteobacteria > Nitrosacidococcus)
Projected from a reference pathway through KEGG orthologs, so not all of it need apply to this organism.
Only part of this genome's gene assignments is listed here.
Class: Metabolism > Metabolism of cofactors and vitamins

C1-unit interconversion, prokaryotes (module M00140, partly present)
1. Tetrahydrofolate <=> 5,10-Methylenetetrahydrofolate. 5,10-Methylenetetrahydrofolate + Glycine + H2O <=> Tetrahydrofolate + L-Serine (R00945, EC 2.1.2.1). Catalysed by glycine hydroxymethyltransferase: glyA (NSCAC_0423).
2. 5,10-Methylenetetrahydrofolate <=> 5,10-Methenyltetrahydrofolate. 5,10-Methylenetetrahydrofolate + NADP+ <=> 5,10-Methenyltetrahydrofolate + NADPH (R01220, EC 1.5.1.5). Catalysed by methylenetetrahydrofolate dehydrogenase (NADP+) / methenyltetrahydrofolate cyclohydrolase: folD (NSCAC_0540).
3. 5,10-Methenyltetrahydrofolate <=> 10-Formyltetrahydrofolate. 5,10-Methenyltetrahydrofolate + H2O <=> 10-Formyltetrahydrofolate + H+ (R01655, EC 3.5.4.9). Catalysed by methylenetetrahydrofolate dehydrogenase (NADP+) / methenyltetrahydrofolate cyclohydrolase: folD.
4. 10-Formyltetrahydrofolate <=> Tetrahydrofolate. Reaction R00943.

Methionine degradation (module M00035, partly present)
1. L-Methionine => S-Adenosyl-L-methionine. Orthophosphate + Diphosphate + S-Adenosyl-L-methionine <=> ATP + L-Methionine + H2O (R00177, EC 2.5.1.6). Catalysed by S-adenosylmethionine synthetase: metK (NSCAC_1528).
2. S-Adenosyl-L-methionine => S-Adenosyl-L-homocysteine. S-Adenosyl-L-methionine + DNA cytosine <=> S-Adenosyl-L-homocysteine + 5-Methylcytosine in DNA (R04858, EC 2.1.1.37). Catalysed by DNA (cytosine-5)-methyltransferase 1: bepIM (NSCAC_1096).
3. S-Adenosyl-L-homocysteine => L-Homocysteine. S-Adenosyl-L-homocysteine + H2O <=> Adenosine + L-Homocysteine (R00192, EC 3.13.2.1). Catalysed by adenosylhomocysteinase: ahcY (NSCAC_1529).
4. L-Serine + L-Homocysteine => L-Cystathionine. Reaction R01290.

Further reactions
* Tetrahydrofolate <=> 5,10-Methylenetetrahydrofolate. [Protein]-S8-aminomethyldihydrolipoyllysine + Tetrahydrofolate <=> Dihydrolipoylprotein + 5,10-Methylenetetrahydrofolate + Ammonia (R04125, EC 2.1.2.10). Catalysed by glycine cleavage system T protein (aminomethyltransferase): gcvT (NSCAC_1757).
* 5,10-Methylenetetrahydrofolate <=> Dihydrofolate. dUMP + 5,10-Methylenetetrahydrofolate <=> Dihydrofolate + dTMP (R02101, EC 2.1.1.45). Catalysed by thymidylate synthase: thyA (NSCAC_0049).
* Dihydrofolate <=> Tetrahydrofolate. Tetrahydrofolate + NAD+ <=> Dihydrofolate + NADH + H+ (R00936, EC 1.5.1.3). Catalysed by dihydrofolate reductase: dfrA (NSCAC_0050).
* Dihydrofolate <=> Tetrahydrofolate. Tetrahydrofolate + NADP+ <=> Dihydrofolate + NADPH + H+ (R00939, EC 1.5.1.3). Catalysed by dihydrofolate reductase: dfrA.
* 5,10-Methylenetetrahydrofolate => 5-Methyltetrahydrofolate. 5-Methyltetrahydrofolate + NAD+ <=> 5,10-Methylenetetrahydrofolate + NADH + H+ (R07168, EC 1.5.1.54). Catalysed by methylenetetrahydrofolate reductase (NADH): metF (NSCAC_1530).
* 5,10-Methenyltetrahydrofolate => Folinic acid. Folinic acid <=> 5,10-Methenyltetrahydrofolate + H2O (R02300, EC 2.1.2.10). Catalysed by glycine cleavage system T protein (aminomethyltransferase): gcvT.
* 5,10-Methenyltetrahydrofolate => Tetrahydrofolate. 5'-Phosphoribosylglycinamide + 5,10-Methenyltetrahydrofolate + H2O <=> 5'-Phosphoribosyl-N-formylglycinamide + Tetrahydrofolate (R04326, EC 2.1.2.2). Catalysed by phosphoribosylglycinamide formyltransferase 1: purN (NSCAC_1197).
* 10-Formyltetrahydrofolate <=> Tetrahydrofolate. 10-Formyltetrahydrofolate + 5'-Phosphoribosylglycinamide <=> Tetrahydrofolate + 5'-Phosphoribosyl-N-formylglycinamide (R04325, EC 2.1.2.2). Catalysed by phosphoribosylglycinamide formyltransferase 1: purN.
* 10-Formyltetrahydrofolate <=> Tetrahydrofolate. 10-Formyltetrahydrofolate + 1-(5'-Phosphoribosyl)-5-amino-4-imidazolecarboxamide <=> Tetrahydrofolate + 1-(5'-Phosphoribosyl)-5-formamido-4-imidazolecarboxamide (R04560, EC 2.1.2.3). Catalysed by phosphoribosylaminoimidazolecarboxamide formyltransferase / IMP cyclohydrolase: purH (NSCAC_1552).
* Folate => Tetrahydrofolate. Tetrahydrofolate + 2 NAD+ <=> Folate + 2 NADH + 2 H+ (R00937, EC 1.5.1.3). Catalysed by dihydrofolate reductase: dfrA.
* Folate => Tetrahydrofolate. Tetrahydrofolate + 2 NADP+ <=> Folate + 2 NADPH + 2 H+ (R00940, EC 1.5.1.3). Catalysed by dihydrofolate reductase: dfrA.
* Folate <=> Dihydrofolate. Dihydrofolate + NAD+ <=> Folate + NADH + H+ (R02235, EC 1.5.1.3). Catalysed by dihydrofolate reductase: dfrA.
* Folate <=> Dihydrofolate. Dihydrofolate + NADP+ <=> Folate + NADPH + H+ (R02236, EC 1.5.1.3). Catalysed by dihydrofolate reductase: dfrA.

Other genes on the map
* gcvPA (NSCAC_1115): putative glycine dehydrogenase (decarboxylating) subunit 1 [K00282; EC 1.4.4.2]
* gcvPB (NSCAC_0252): putative glycine dehydrogenase (decarboxylating) subunit 2 [K00283; EC 1.4.4.2]
* lpdA (NSCAC_0545): Pyruvate dehydrogenase complex, dihydrolipoamide dehydrogenase component E3 [K00382; EC 1.8.1.4]
* gcvH (NSCAC_1116): glycine cleavage complex lipoylprotein [K02437]

Modules complete in this genome
* Glycine cleavage system (M00621)
